Pathway: Galactose metabolism - Bacillus paramobilis
KEGG pathway bpam00052
Organism: Bacillus paramobilis (Prokaryotes > Bacteria > Bacilli > Bacillus)
Projected from a reference pathway through KEGG orthologs, so not all of it need apply to this organism.
Only part of this genome's gene assignments is listed here.
Class: Metabolism > Carbohydrate metabolism

[Reactions]
UDP-alpha-D-galactose <=> UDP-glucose. UDP-glucose <=> UDP-alpha-D-galactose (R00291, EC 5.1.3.2). Catalysed by UDP-glucose 4-epimerase: galE (AABL52_00265).
D-Tagatose 6-phosphate <=> D-Tagatose 1,6-bisphosphate. D-Tagatose 6-phosphate + ATP <=> D-Tagatose 1,6-bisphosphate + ADP (R03236, EC 2.7.1.11, 2.7.1.144). Catalysed by 6-phosphofructokinase 1: pfkA (AABL52_04540); tagatose 6-phosphate kinase: lacC (AABL52_17065), pfkB (AABL52_18005).
D-Tagatose 1,6-bisphosphate <=> Glycerone phosphate + D-Glyceraldehyde 3-phosphate (R01069, EC 4.1.2.40). Catalysed by tagatose 1,6-diphosphate aldolase: lacD (AABL52_17060).
D-Tagatose 6-phosphate <=> D-Tagatose 1,6-bisphosphate. CTP + D-Tagatose 6-phosphate <=> CDP + D-Tagatose 1,6-bisphosphate (R03237, EC 2.7.1.11). Catalysed by 6-phosphofructokinase 1: pfkA.
D-Tagatose 6-phosphate <=> D-Tagatose 1,6-bisphosphate. UTP + D-Tagatose 6-phosphate <=> UDP + D-Tagatose 1,6-bisphosphate (R03238, EC 2.7.1.11). Catalysed by 6-phosphofructokinase 1: pfkA.
D-Tagatose 6-phosphate <=> D-Tagatose 1,6-bisphosphate. ITP + D-Tagatose 6-phosphate <=> IDP + D-Tagatose 1,6-bisphosphate (R03239, EC 2.7.1.11). Catalysed by 6-phosphofructokinase 1: pfkA.
D-Glucose 1-phosphate <=> UDP-glucose. UTP + D-Glucose 1-phosphate <=> Diphosphate + UDP-glucose (R00289, EC 2.7.7.9). Catalysed by UTP--glucose-1-phosphate uridylyltransferase: bpsC (AABL52_01175), galU (AABL52_02860), galU (AABL52_14000).
